Transport in Thermocrispum agreste DSM 44070
Subsystem of EMBL GEMs Thermocrispum agreste DSM 44070, a genome-scale metabolic model of Thermocrispum agreste DSM 44070. It holds 60 reactions and 50 genes.
The model file names no subsystems; reactions are grouped by the subsystem or pathway that their identifiers have in BiGG, VMH, KEGG or MetaCyc, so a group may be only a fragment of its pathway.

1. 2 Phosphoglycolate transport inout via proton symport
   H+ [extracellular space] + 2-Phosphoglycolate [extracellular space] <=> 2-Phosphoglycolate [cytosol] + H+ [cytosol]

2. 4-hydroxy-L-threonine transport
   4-Hydroxy-L-threonine [extracellular space] <=> 4-Hydroxy-L-threonine [periplasm]
   Genes: WP_084609039.1

3. L arabinitol transport via passive diffusion
   L Arabinitol [extracellular space] <=> L Arabinitol [cytosol]

4. ACYSBMNt
   Acetyl-cystine-bimane [cytosol] <=> Acetyl-cystine-bimane [extracellular space]

5. L-arabinose transport via ABC system, EC 3.6.3.17
   ATP [cytosol] + H2O [cytosol] + L-Arabinose [extracellular space] => ADP [cytosol] + L-Arabinose [cytosol] + H+ [cytosol] + Phosphate [cytosol]
   Genes: WP_051309889.1

6. Beta Alanine transport in via proton symport
   Beta-Alanine [extracellular space] + H+ [extracellular space] => Beta-Alanine [cytosol] + H+ [cytosol]
   Genes: WP_084609013.1

7. BMNt
   Bimane [cytosol] <=> Bimane [extracellular space]

8. Oligo-cellulose (6) transport via ABC system
   ATP [cytosol] + H2O [cytosol] + Cellulose (n=6 repeating units) [extracellular space] => ADP [cytosol] + H+ [cytosol] + Phosphate [cytosol] + Cellulose (n=6 repeating units) [cytosol]

9. Chloride transport via proton antiport (2:1) (periplasm)
   H+ [cytosol] + 2 Chloride [extracellular space] <=> 2 Chloride [cytosol] + H+ [extracellular space]

10. Cobalt (Co+2) transport via diffusion (extracellular to cytoplasm)
   Co2+ [cytosol] <=> Co2+ [extracellular space]
   Genes: WP_028848927.1

11. 1-deoxy-d-xyluose transport
   1-deoxy-D-xylulose [extracellular space] <=> 1-deoxy-D-xylulose [periplasm]
   Genes: WP_084609039.1

12. Iron (II) transport via ABC system
   ATP [cytosol] + H2O [cytosol] + Fe2+ [extracellular space] => ADP [cytosol] + Fe2+ [cytosol] + H+ [cytosol] + Phosphate [cytosol]
   Genes: WP_028848388.1 and WP_084609104.1

13. Iron (III) transport via ABC system, EC 3.6.3.30
   ATP [cytosol] + H2O [cytosol] + Fe3+ [extracellular space] => ADP [cytosol] + Fe3+ [cytosol] + H+ [cytosol] + Phosphate [cytosol]
   Genes: WP_028848388.1 and WP_084609104.1

14. Fumarate reversible transport via symport
   Fumarate [extracellular space] + H+ [extracellular space] <=> Fumarate [cytosol] + H+ [cytosol]
   Genes: WP_028848868.1 or WP_084608899.1

15. D-glucose transport via ABC system, EC 3.6.3.17
   ATP [cytosol] + H2O [cytosol] + D-Glucose [extracellular space] => ADP [cytosol] + D-Glucose [cytosol] + H+ [cytosol] + Phosphate [cytosol]
   Genes: WP_028848922.1 and WP_028848923.1 and WP_028848924.1

16. D-gluconate transport via proton symport, reversible
   D-Gluconate [extracellular space] + H+ [extracellular space] <=> D-Gluconate [cytosol] + H+ [cytosol]
   Genes: WP_028847840.1

17. D-glucuronate transport via proton symport, reversible
   D-Glucuronate [extracellular space] + H+ [extracellular space] <=> D-Glucuronate [cytosol] + H+ [cytosol]

18. L-glutamine transport via ABC system, EC 3.6.3.21
   ATP [cytosol] + H2O [cytosol] + L-Glutamine [extracellular space] => ADP [cytosol] + L-Glutamine [cytosol] + H+ [cytosol] + Phosphate [cytosol]
   Genes: WP_028846975.1 and WP_028848151.1 and WP_038044683.1 and WP_051310229.1

19. L-glutamate transport via ABC system, EC 3.6.3.21
   ATP [cytosol] + H2O [cytosol] + L-Glutamate [extracellular space] => ADP [cytosol] + L-Glutamate [cytosol] + H+ [cytosol] + Phosphate [cytosol]
   Genes: WP_028846975.1 and WP_038044664.1

20. Glucan transport via ATP transporter
   ATP [cytosol] + H2O [cytosol] + Beta-1,3/1,4-glucan (Barley, n=6, Glc beta1->3,4 Glc) [extracellular space] => ADP [cytosol] + H+ [cytosol] + Phosphate [cytosol] + Beta-1,3/1,4-glucan (Barley, n=6, Glc beta1->3,4 Glc) [cytosol]

21. Glucan transport via ATP transporter
   ATP [cytosol] + H2O [cytosol] + Beta-1,3/1,4-glucan (Barley, n=4, Glc beta1->3,4 Glc) [extracellular space] => ADP [cytosol] + H+ [cytosol] + Phosphate [cytosol] + Beta-1,3/1,4-glucan (Barley, n=4, Glc beta1->3,4 Glc) [cytosol]

22. Glycine betaine transport via proton symport, reversible
   Glycine betaine [extracellular space] + H+ [extracellular space] <=> Glycine betaine [cytosol] + H+ [cytosol]
   Genes: WP_028848487.1

23. Glycogen transport in
   Glycogen [extracellular space] => Glycogen [cytosol]

24. Glycerol transport via uniport (facilitated diffusion)
   Glycerol [extracellular space] => Glycerol [cytosol]
   Genes: WP_028847099.1

25. Hexadecanoate transport via proton symport
   H+ [periplasm] + Hexadecanoate (n-C16:0) [periplasm] => H+ [cytosol] + Hexadecanoate (n-C16:0) [cytosol]
   Genes: WP_038045559.1

26. Hexanesulfonate transport via ABC system
   ATP [cytosol] + H2O [cytosol] + Hexanesulfonate [extracellular space] => ADP [cytosol] + H+ [cytosol] + Phosphate [cytosol] + Hexanesulfonate [cytosol]

27. Indoleacetaldehyde transport  extracellular
   Indole 3 acetaldehyde [cytosol] <=> Indole 3 acetaldehyde [extracellular space]

28. Inositol transport in via proton symport
   H+ [extracellular space] + Myo-Inositol [extracellular space] <=> H+ [cytosol] + Myo-Inositol [cytosol]
   Genes: WP_028847245.1

29. L-leucine transport via ABC system
   ATP [cytosol] + H2O [cytosol] + L-Leucine [extracellular space] => ADP [cytosol] + H+ [cytosol] + L-Leucine [cytosol] + Phosphate [cytosol]
   Genes: WP_028846563.1 and WP_028848416.1 and WP_038044477.1 and WP_051309656.1 and WP_084608923.1

30. Laminoribiose transport via ABC-transporter
   ATP [cytosol] + H2O [cytosol] + Laminaribiose [extracellular space] => ADP [cytosol] + H+ [cytosol] + Phosphate [cytosol] + Laminaribiose [cytosol]

31. L lysine transport out via proton antiport reversible
   L-Lysine [cytosol] + H+ [extracellular space] => H+ [cytosol] + L-Lysine [extracellular space]
   Genes: WP_028846144.1

32. L malate reversible transport via proton symport
   H+ [extracellular space] + L-Malate [extracellular space] <=> H+ [cytosol] + L-Malate [cytosol]
   Genes: WP_028848868.1 or WP_084608899.1

33. Maltose transport via ABC system, EC 3.6.3.19
   ATP [cytosol] + H2O [cytosol] + Maltose [extracellular space] => ADP [cytosol] + H+ [cytosol] + Maltose [cytosol] + Phosphate [cytosol]
   Genes: WP_028848922.1 and WP_028848923.1 and WP_028848924.1

34. MALTHPabc
   ATP [cytosol] + H2O [cytosol] + Maltoheptaose [extracellular space] => ADP [cytosol] + H+ [cytosol] + Maltoheptaose [cytosol] + Phosphate [cytosol]
   Genes: WP_028848922.1 and WP_028848923.1 and WP_028848924.1

35. Magnesium transport in/out via permease (no H+)
   Magnesium [extracellular space] => Magnesium [cytosol]
   Genes: WP_028847028.1 or WP_028848927.1 or WP_084608913.1

36. Manganese transport via ABC system, EC 3.6.3.35
   ATP [cytosol] + H2O [cytosol] + Mn2+ [extracellular space] => ADP [cytosol] + H+ [cytosol] + Mn2+ [cytosol] + Phosphate [cytosol]
   Genes: WP_028848584.1 or (WP_028847942.1 and WP_028847943.1 and WP_028847945.1 and WP_084609232.1)

37. Methanesulfonate transport via ABC system
   ATP [cytosol] + H2O [cytosol] + Methanesulfonate [extracellular space] => ADP [cytosol] + H+ [cytosol] + Methanesulfonate [cytosol] + Phosphate [cytosol]

38. Sodium proton antiporter (H:NA is 2)
   Sodium [cytosol] + 2 H+ [extracellular space] => 2 H+ [cytosol] + Sodium [extracellular space]
   Genes: WP_028848530.1

39. O-antigen unit (O5) translocase
   H+ [periplasm] + Undecaprenyl diphosphate galactose-rhamnose-mannose-abequose-acetyl [cytosol] => H+ [cytosol] + Undecaprenyl diphosphate galactose-rhamnose-mannose-abequose-acetyl [periplasm]

40. O-antigen unit (O5) translocase
   Undecaprenyl diphosphate galactose-rhamnose-mannose-abequose-acetyl [periplasm] => Undecaprenyl diphosphate galactose-rhamnose-mannose-abequose-acetyl [extracellular space]

41. Pdima translocase
   Phthiocerol dimycocerosate A (Mtb) [cytosol] => Phthiocerol dimycocerosate A (Mtb) [extracellular space]
   Genes: WP_028848835.1

42. Phosphate transport via ABC system, EC 3.6.3.27
   ATP [cytosol] + H2O [cytosol] + Phosphate [extracellular space] => ADP [cytosol] + H+ [cytosol] + 2 Phosphate [cytosol]
   Genes: WP_028847851.1 or WP_038044668.1

43. D-ribose transport via ABC system, EC 3.6.3.17
   ATP [cytosol] + H2O [cytosol] + D-Ribose [extracellular space] => ADP [cytosol] + H+ [cytosol] + Phosphate [cytosol] + D-Ribose [cytosol]
   Genes: WP_028848922.1 and WP_028848923.1 and WP_028848924.1

44. SKMt2
   H+ [extracellular space] + Shikimate [extracellular space] <=> H+ [cytosol] + Shikimate [cytosol]
   Genes: WP_028848451.1

45. Spermidine transport via ABC system, EC 3.6.3.31
   ATP [cytosol] + H2O [cytosol] + Spermidine [extracellular space] => ADP [cytosol] + H+ [cytosol] + Phosphate [cytosol] + Spermidine [cytosol]

46. Spermidine transport in via proton symport
   H+ [periplasm] + Spermidine [periplasm] => H+ [cytosol] + Spermidine [cytosol]

47. Sulfur diffusion
   Sulfur [extracellular space] <=> Sulfur [cytosol]
   Genes: none (spontaneous)

48. Taurine transport via ABC system, EC 3.6.3.36
   ATP [cytosol] + H2O [cytosol] + Taurine [extracellular space] => ADP [cytosol] + H+ [cytosol] + Phosphate [cytosol] + Taurine [cytosol]

49. Thymine transport inout via proton symport
   H+ [extracellular space] + Thymine [extracellular space] <=> H+ [cytosol] + Thymine [cytosol]

50. L threonine reversible transport via proton symport
   H+ [extracellular space] + L-Threonine [extracellular space] <=> H+ [cytosol] + L-Threonine [cytosol]
   Genes: WP_051310377.1

51. Trehalose  transport via ABC system
   ATP [cytosol] + H2O [cytosol] + Trehalose [extracellular space] => ADP [cytosol] + H+ [cytosol] + Phosphate [cytosol] + Trehalose [cytosol]
   Genes: WP_028848922.1 and WP_028848923.1 and WP_028848924.1

52. Uracil transport in via proton symport
   H+ [extracellular space] + Uracil [extracellular space] => H+ [cytosol] + Uracil [cytosol]
   Genes: WP_051309581.1

53. Xylotriose ABC transport
   ATP [cytosol] + H2O [cytosol] + Xylotriose [extracellular space] => ADP [cytosol] + H+ [cytosol] + Phosphate [cytosol] + Xylotriose [cytosol]

54. D-xylose transport via ABC system
   ATP [cytosol] + H2O [cytosol] + D-Xylose [extracellular space] => ADP [cytosol] + H+ [cytosol] + Phosphate [cytosol] + D-Xylose [cytosol]
   Genes: (WP_028846467.1 and WP_084608871.1 and WP_084609220.1) or (WP_028848922.1 and WP_028848923.1 and WP_028848924.1)

55. Xylobiose ABC transport
   ATP [cytosol] + H2O [cytosol] + Xylobiose [extracellular space] => ADP [cytosol] + H+ [cytosol] + Phosphate [cytosol] + Xylobiose [cytosol]

56. Copper transport via ABC system, EC 3.6.3.4
   ATP [cytosol] + H2O [cytosol] + Cu2+ [extracellular space] => ADP [cytosol] + Cu2+ [cytosol] + H+ [cytosol] + Phosphate [cytosol]
   Genes: WP_028848371.1

57. Copper export via ATPase, EC 3.6.3.4
   ATP [cytosol] + Cu2+ [cytosol] + H2O [cytosol] => ADP [cytosol] + H+ [cytosol] + Phosphate [cytosol] + Cu2+ [extracellular space]
   Genes: WP_028848369.1 or WP_028848371.1 or WP_038044373.1 or WP_038045414.1

58. NAKtr
   Potassium [cytosol] + Sodium [extracellular space] => Sodium [cytosol] + Potassium [extracellular space]
   Genes: WP_084609124.1

59. Zinc transport out via antiport
   Zinc [cytosol] + H+ [extracellular space] + Potassium [extracellular space] => H+ [cytosol] + Potassium [cytosol] + Zinc [extracellular space]
   Genes: WP_028846701.1

60. Zinc transport via ABC system, EC 3.6.3.5
   ATP [cytosol] + H2O [cytosol] + Zinc [extracellular space] => ADP [cytosol] + H+ [cytosol] + Phosphate [cytosol] + Zinc [cytosol]
   Genes: WP_028848584.1